phylloquinol biosynthesis

Organism: Citrus sinensis
Source: SweetorangeCyc enzyme list, placed on PMN pathways by enzyme name (computationally predicted pathway/genome database)

Steps:
1. 1,4-dihydroxy-2-naphthoate + an oxidized electron carrier => 2-carboxy-1,4-naphthoquinone + a reduced two electron carrier (RXN-17066)
   no enzyme is linked to this step in the database
2. 2-carboxy-1,4-naphthoquinone + phytyl diphosphate + H+ => demethylphylloquinone + diphosphate + CO2 (EC 2.5.1.130; RXN-7568)
   enzyme: 1,4-dihydroxy-2-naphthoate phytyltransferase, encoded by ORANGE1.1G023777M.G
3. demethylphylloquinone + NADPH + H+ => demethylphylloquinol + NADP+ (EC 1.6.5.12; RXN-17007)
   enzyme: demethylphylloquinone dehydrogenase, encoded by ORANGE1.1G009310M.G
4. S-adenosyl-L-methionine + demethylphylloquinol => phylloquinol + S-adenosyl-L-homocysteine + H+ (EC 2.1.1.329; RXN-7569)
   enzyme: demethylphylloquinol methyltransferase, encoded by ORANGE1.1G025144M.G, ORANGE1.1G022698M.G

Genes (4): ORANGE1.1G023777M.G, ORANGE1.1G009310M.G, ORANGE1.1G025144M.G, ORANGE1.1G022698M.G

Identifier: PWY-5027
Synonyms: vitamin K1 biosynthesis; phylloquinone biosynthesis
Pathway class: Phylloquinol Biosynthesis; Vitamin Biosynthesis
Part of: superpathway of phylloquinol biosynthesis
Linked pathways: 1,4-dihydroxy-2-naphthoate -> 1,4-dihydroxy-2-naphthoate biosynthesis II (plants); chorismate -> chorismate biosynthesis I
Evidence in the reference record: computational

Summary (from the reference record of this pathway):
General background: Phylloquinone (vitamin K1, 2-methyl-3-phytyl-1,4-naphthoquinone) acts as the electron transfer cofactor A1 of photosystem I (PS I) in higher plants and cyanobacteria. In microbial organisms a very similar compound menaquinone (menaquinol-8 biosynthesis) plays an essential role in several anaerobic electron transport systems [PMID 8626063]. The chemical structure of menaquinone (vitamin K2) exhibits a partly unsaturated predominantly C-40 side chain whereas phylloquinone consists of a mostly saturated, C-20 phytyl side chain [PMID 15686525]. The biosynthesis of phylloquinone was studied in detail in the cyanobacteria Synechocystis sp. PCC 6803 and the genes encoding enzymes of this pathway were identified by comparison with genes encoding enzymes of the menaquinone biosynthetic pathway in Escherichia coli [PMID 8626063]. With the isolation and functional confirmation of the homolog genes in Synechocystis encoding for phytyl transferase, 1,4-dihydroxy-2-naphthoate synthase [PMID 10722690], 2-phytyl-1,4-naphthoquinone methyltransferase [PMID 11772039], SHCHC synthase and o-succinylbenzoic acid-CoA synthase most of the enzymatic steps of the phylloquinone bisoynthesis have been determined and proven to be highly identical with those in the menaquinone biosynthesis. The biosynthesis of certain components of the multienzyme complex PS I of cyanobacteria and plants such as phylloquinone have been found to follow analogous routes including corresponding enzymatic activities which reflects the function and phylogenetic origin of PS I in photosynthetic species. About the pathway: The enzymatic steps involved in the biosynthesis of phylloquinone in cyanobacteria and plants are almost identical to the biosynthetic route leading to the microbial complement menaquinone. However, it has been demonstrated in cell suspensions of Galium mollugo that the formation of the key intermediate 1,4-dihydroxy-2-naphtoate (DHNA) preferably occurs via 4-(2'-carboxyphenyl)-4-oxobutyryl CoA. The o-succinylbenzoate CoA ligase catalyzes the attachment of the CoA to the C1 of the side chain of o-succinylbenzoate (OSB), creating the "aliphatic" variant of o-succinylbenzoate-CoA instead of forming the "aromatic" isomer where the CoA ester is attached to the aromatic carboxyl group. The following reaction, the prenylation of DHNA is the discernible step between phylloquinone and menaquinone biosynthesis. The DHNA phytyltransferase catalyzes the attachment of a C-20 phytyl side chain leading to demethylphylloquinone [PMID 15686525], whereas the microbial DHNA octaprenyltransferase attaches a C-40 side chain forming demethylmenaquinone-8. It has been found that phylloquinone is not absolutely required for efficient electron transfer in PS I [PMID 10722690]. In Synechocystis sp. PCC 6803 benzoquinones such as plastoquinone-9, usually acting as secondary electron acceptor in PS II [PMID 11470786] [PMID 15681848] can efficiently replace phylloquinone in the A1-site of PS I as a one-electron cofactor. However, as shown in an Arabidopsis mutant the deficiency of phylloquinone causes distortions in the thylakoid structure of chloroplasts, may abolish PS I and affects the functionality of PS II [PMID 15686525].
